Dopamine biosynthesis in Cnemophilus loriae

Class: Catecholamine biosynthesis. Proteins placed by automatic annotation (unreviewed entries).

Other members. Genes: Th_0 (CNELOR_R11795, A0A7K8AC08)
